# Phosphonate and phosphinate metabolism - Streptomyces pactum
KEGG pathway spac00440
Organism: Streptomyces pactum (Prokaryotes > Bacteria > Actinomycetota > Streptomyces)
The steps and any description are KEGG's general ones. This genome's genes are matched to them by orthology.
Class: Metabolism > Metabolism of other amino acids

Natural products containing carbon-phosphorous bonds, so-called C-P compounds, are derivatives of phosphonate and phosphinate with substitution of alkyl group for hydrogen of phosphorus-hydrogen bonds. C-P compounds have been found in many organisms, but only protists and bacteria, mostly Actinobacteria, have biosynthetic capacity. A common reaction in the biosynthetic pathway is C-P bond forming reaction from phosphoenolpyruvate (PEP) to phosphonopyruvate (PnPy) catalyzed by PEP phosphomutase. 2-Aminoethylphosphonate (AEP) is the most abundant C-P compound in the natural world. AEP derivatives include phosphonoprotein, phosphonoglycan, and phosphonolipid. Other known C-P compounds are bioactive substances used in medicine (antibiotics) and agriculture (herbicide) such as fosfomycin, FR-33289, rhizocticin, and bialaphos.

Reactions
- Demethylphosphinothricin => N-Acetyldemethylphosphinothricin. Demethylphosphinothricin + Acetyl-CoA <=> N-Acetyldemethylphosphinothricin + CoA (R08871, EC 2.3.1.183). Catalysed by phosphinothricin acetyltransferase: B1H29_21450.
- L-Phosphinothricin => N-Acetylphosphinothricin. Acetyl-CoA + L-Phosphinothricin <=> CoA + N-Acetylphosphinothricin (R08938, EC 2.3.1.183). Catalysed by phosphinothricin acetyltransferase: B1H29_21450.
